# Glutathione metabolism - Serpentinimonas raichei
KEGG pathway cbaa00480
Organism: Serpentinimonas raichei (Prokaryotes > Bacteria > Betaproteobacteria > Serpentinimonas)
The steps and any description are KEGG's general ones. This genome's genes are matched to them by orthology.
Class: Metabolism > Metabolism of other amino acids

[Glutathione biosynthesis, glutamate => glutathione (module M00118, complete in this genome)]
1) L-Glutamate => gamma-L-Glutamyl-L-cysteine. ATP + L-Glutamate + L-Cysteine <=> ADP + Orthophosphate + gamma-L-Glutamyl-L-cysteine (R00894, EC 6.3.2.2). Catalysed by glutamate---cysteine ligase: SRAA_1841; glutamate---cysteine ligase / carboxylate-amine ligase: SRAA_0054.
2) gamma-L-Glutamyl-L-cysteine => Glutathione. ATP + gamma-L-Glutamyl-L-cysteine + Glycine <=> ADP + Orthophosphate + Glutathione (R00497, EC 6.3.2.3). Catalysed by glutathione synthase: gshB (SRAA_1840).

[Further reactions]
- NADPH + Glutathione disulfide => NADP+ + Glutathione. 2 Glutathione + NADP+ <=> Glutathione disulfide + NADPH + H+ (R00115, EC 1.8.1.7). Catalysed by glutathione reductase (NADPH): SRAA_1880.
- Cys-Gly => Glycine + L-Cysteine. Cys-Gly + H2O <=> L-Cysteine + Glycine (R00899, EC 3.4.11.1, 3.4.11.2). Catalysed by leucyl aminopeptidase: SRAA_0417; aminopeptidase N: SRAA_1159.
- RX + Glutathione => R-S-Glutathione. RX + Glutathione <=> Halide + R-S-Glutathione (R03522, EC 2.5.1.18). Catalysed by glutathione S-transferase: SRAA_1982, SRAA_2048, SRAA_0927.
- R-S-Cysteinylglycine => S-Substituted L-cysteine + Glycine. R-S-Cysteinylglycine + H2O <=> S-Substituted L-cysteine + Glycine (R04951, EC 3.4.11.1, 3.4.11.2). Catalysed by leucyl aminopeptidase: SRAA_0417; aminopeptidase N: SRAA_1159.
- Glutathione => Glutathione disulfide. 2 Glutathione + ROOH <=> Glutathione disulfide + H2O + ROH (R12578, EC 1.11.1.27). Catalysed by glutaredoxin/glutathione-dependent peroxiredoxin: SRAA_2104.
- NADP+ => NADPH. Isocitrate + NADP+ <=> 2-Oxoglutarate + CO2 + NADPH + H+ (R00267, EC 1.1.1.42). Catalysed by isocitrate dehydrogenase: icd (SRAA_0781), SRAA_1873.
- NADP+ => NADPH. beta-D-Glucose 6-phosphate + NADP+ <=> D-Glucono-1,5-lactone 6-phosphate + NADPH + H+ (R02736, EC 1.1.1.363, 1.1.1.49). Catalysed by glucose-6-phosphate 1-dehydrogenase: zwf (SRAA_0933).

[Modules complete in this genome]
- Glutathione biosynthesis, glutamate => glutathione (M00118)
